# Pyruvate metabolism - Paenibacillus vortex
KEGG pathway pvo00620
Organism: Paenibacillus vortex (Prokaryotes > Bacteria > Bacilli > Paenibacillus)
Projected from a reference pathway through KEGG orthologs, so not all of it need apply to this organism.
Class: Metabolism > Carbohydrate metabolism

Pyruvate oxidation, pyruvate => acetyl-CoA (module M00307, complete in this genome)
1. Pyruvate + Thiamin diphosphate => 2-(alpha-Hydroxyethyl)thiamine diphosphate. Pyruvate + Thiamin diphosphate <=> 2-(alpha-Hydroxyethyl)thiamine diphosphate + CO2 (R00014, EC 1.2.4.1). Catalysed by pyruvate dehydrogenase E1 component subunit alpha: PVOR_14594; pyruvate dehydrogenase E1 component subunit beta: PVOR_14599.
2. 2-(alpha-Hydroxyethyl)thiamine diphosphate + Enzyme N6-(lipoyl)lysine <=> [Dihydrolipoyllysine-residue acetyltransferase] S-acetyldihydrolipoyllysine + Thiamin diphosphate (R03270, EC 1.2.4.1). Catalysed by pyruvate dehydrogenase E1 component subunit alpha: PVOR_14594; pyruvate dehydrogenase E1 component subunit beta: PVOR_14599.
3. [Dihydrolipoyllysine-residue acetyltransferase] S-acetyldihydrolipoyllysine <=> Acetyl-CoA + Enzyme N6-(dihydrolipoyl)lysine. Acetyl-CoA + Enzyme N6-(dihydrolipoyl)lysine <=> CoA + [Dihydrolipoyllysine-residue acetyltransferase] S-acetyldihydrolipoyllysine (R02569, EC 2.3.1.12). Catalysed by pyruvate dehydrogenase E2 component (dihydrolipoyllysine-residue acetyltransferase): PVOR_14604.
  Alternative to steps 1-3: Pyruvate => Acetyl-CoA. Pyruvate + CoA + NAD+ <=> Acetyl-CoA + CO2 + NADH + H+ (R00209, EC 1.2.1.104). Catalysed by pyruvate dehydrogenase E1 component subunit alpha: PVOR_14594; pyruvate dehydrogenase E1 component subunit beta: PVOR_14599; dihydrolipoyl dehydrogenase: PVOR_13139, PVOR_14609; pyruvate dehydrogenase E2 component (dihydrolipoyllysine-residue acetyltransferase): PVOR_14604.
4. Enzyme N6-(dihydrolipoyl)lysine <=> Enzyme N6-(lipoyl)lysine. Enzyme N6-(dihydrolipoyl)lysine + NAD+ <=> Enzyme N6-(lipoyl)lysine + NADH + H+ (R07618, EC 1.8.1.4). Catalysed by dihydrolipoyl dehydrogenase: PVOR_13139, PVOR_14609.

Phosphate acetyltransferase-acetate kinase pathway, acetyl-CoA => acetate (module M00579, complete in this genome)
1. Acetyl-CoA <=> Acetyl phosphate. Acetyl-CoA + Orthophosphate <=> CoA + Acetyl phosphate (R00230, EC 2.3.1.8). Catalysed by putative phosphotransacetylase: PVOR_22264.
2. Acetyl phosphate <=> Acetate. ATP + Acetate <=> ADP + Acetyl phosphate (R00315, EC 2.7.2.1). Catalysed by acetate kinase: PVOR_13774.

CAM (Crassulacean acid metabolism), dark (module M00168, complete in this genome)
1. Phosphoenolpyruvate + CO2 => Oxaloacetate. Orthophosphate + Oxaloacetate <=> H2O + Phosphoenolpyruvate + CO2 (R00345, EC 4.1.1.31). Catalysed by phosphoenolpyruvate carboxylase: PVOR_30893.
2. Oxaloacetate <=> (S)-Malate. (S)-Malate + NAD+ <=> Oxaloacetate + NADH + H+ (R00342, EC 1.1.1.37). Catalysed by malate dehydrogenase: PVOR_26458.

Further reactions
  Phosphoenolpyruvate => Pyruvate. ATP + Pyruvate <=> ADP + Phosphoenolpyruvate (R00200, EC 2.7.1.40). Catalysed by pyruvate kinase: PVOR_07795, PVOR_26493.
  Acetyl-CoA + Formate <=> Pyruvate. Acetyl-CoA + Formate <=> CoA + Pyruvate (R00212, EC 2.3.1.54). Catalysed by formate C-acetyltransferase: PVOR_12800.
  Acetyl-CoA => Acetoacetyl-CoA. 2 Acetyl-CoA <=> CoA + Acetoacetyl-CoA (R00238, EC 2.3.1.9). Catalysed by acetyl-CoA C-acetyltransferase: PVOR_17794.
  (S)-Malate <=> Pyruvate. (S)-Malate + NAD+ <=> Pyruvate + CO2 + NADH + H+ (R00214, EC 1.1.1.38). Catalysed by malate dehydrogenase (oxaloacetate-decarboxylating): PVOR_02960, PVOR_06190.
  Acetyl-CoA => Malonyl-CoA. ATP + Acetyl-CoA + HCO3- <=> ADP + Orthophosphate + Malonyl-CoA (R00742, EC 6.4.1.2). Catalysed by acetyl-CoA carboxylase carboxyl transferase subunit alpha: PVOR_26498; acetyl-CoA carboxylase carboxyl transferase subunit beta: PVOR_26503; acetyl-CoA carboxylase biotin carboxyl carrier protein: PVOR_12990.
  Acetyl-CoA => alpha-Isopropylmalate. alpha-Isopropylmalate + CoA <=> Acetyl-CoA + 3-Methyl-2-oxobutanoic acid + H2O (R01213, EC 2.3.3.13). Catalysed by 2-isopropylmalate synthase: PVOR_24674, PVOR_27610, PVOR_28729.
  Oxaloacetate <=> Phosphoenolpyruvate. ATP + Oxaloacetate <=> ADP + Phosphoenolpyruvate + CO2 (R00341, EC 4.1.1.49). Catalysed by phosphoenolpyruvate carboxykinase (ATP): PVOR_26093.
  Phosphoenolpyruvate => Pyruvate. Nucleoside triphosphate + Pyruvate <=> NDP + Phosphoenolpyruvate (R02320, EC 2.7.1.40). Catalysed by pyruvate kinase: PVOR_07795, PVOR_26493.
  (S)-Malate <=> Fumarate. (S)-Malate <=> Fumarate + H2O (R01082, EC 4.2.1.2). Catalysed by fumarate hydratase, class II: fumC (PVOR_00295).
  (S)-Malate <=> Oxaloacetate. (S)-Malate + FAD <=> Oxaloacetate + FADH2 (R01257, EC 1.1.5.4). Catalysed by malate dehydrogenase (quinone): PVOR_01305.
  (S)-Lactate <=> Pyruvate. (S)-Lactate + NAD+ <=> Pyruvate + NADH + H+ (R00703, EC 1.1.1.27). Catalysed by L-lactate dehydrogenase: PVOR_19614.
  Acetaldehyde <=> Acetate. Acetaldehyde + NAD+ + H2O <=> Acetate + NADH + H+ (R00710, EC 1.2.1.3). Catalysed by aldehyde dehydrogenase (NAD+): PVOR_29349.
  Ethanol <=> Acetaldehyde. Ethanol + NAD+ <=> Acetaldehyde + NADH + H+ (R00754, EC 1.1.1.1). Catalysed by S-(hydroxymethyl)glutathione dehydrogenase / alcohol dehydrogenase: PVOR_14994, PVOR_17009, PVOR_25783.
  (R)-S-Lactoylglutathione => (R)-Lactate. (R)-S-Lactoylglutathione + H2O <=> Glutathione + (R)-Lactate (R01736, EC 3.1.2.6). Catalysed by hydroxyacylglutathione hydrolase: PVOR_29903.
  Methylglyoxal <=> (S)-Lactaldehyde. (S)-Lactaldehyde + NADP+ <=> Methylglyoxal + NADPH + H+ (R02260, EC 1.1.1.283). Catalysed by methylglyoxal/glyoxal reductase: PVOR_05158, PVOR_20479.
  (R)-S-Lactoylglutathione <=> Methylglyoxal. (R)-S-Lactoylglutathione <=> Glutathione + Methylglyoxal (R02530, EC 4.4.1.5). Catalysed by lactoylglutathione lyase: PVOR_05173, PVOR_05338, PVOR_16449, PVOR_26785, PVOR_27734.

Modules complete in this genome
  Phosphate acetyltransferase-acetate kinase pathway, acetyl-CoA => acetate (M00579)
  CAM (Crassulacean acid metabolism), dark (M00168)
  Pyruvate oxidation, pyruvate => acetyl-CoA (M00307)
